# Lipid metabolism > lipid trafficking > endoplasmic reticulum-plastid lipid transfer > lipid trafficking cofactor (TGD5)

Organism: Glycine max
Source: MapMan bin assignment (MapMan store resource 533)

Genes assigned to this bin (2):
- LOC100797990 (cytochrome b5)
- LOC100816659 (uncharacterized LOC100816659)

Identifier: 5.7.3.4
Parent bin: Lipid metabolism > lipid trafficking > endoplasmic reticulum-plastid lipid transfer
